16bestgem Nannochloropsis gaditana: glycogen biosynthesis I (from ADP-D-Glucose)
Organism: Microchloropsis gaditana
3 reactions and 6 genes.

- α-D-glucopyranose 1-phosphate ⇌ D-glucopyranose 6-phosphate in the cytosol. phosphoglucomutase, encoded by (Naga_100135g4) or (Naga_100150g10) or (Naga_100065g10) or (Naga_100162g9).
- a (1→4)-α-D-glucan → a glycogen in the cytosol. (1->4)-alpha-D-glucan:(1->4)-alpha-D-glucan 6-alpha-D-[(1->4)-alpha-D-glucano]-transferase, encoded by Naga_100131g16.
- ADP-α-D-glucose + a (1→4)-α-D-glucan ⇌ ADP + a (1→4)-α-D-glucan in the cytosol. ADP-glucose:1,4-alpha-D-glucan 4-alpha-D-glucosyltransferase, encoded by Naga_100088g6.

Genes: Naga_100131g16, Naga_100088g6, Naga_100135g4, Naga_100150g10, Naga_100065g10, Naga_100162g9